Tryptophan metabolism - Pseudomonadaceae bacterium T75
KEGG pathway pbau00380
Organism: Pseudomonadaceae bacterium T75 (Prokaryotes > Bacteria > other Gammaproteobacteria > unclassified Pseudomonadaceae)
The steps and any description are KEGG's general ones. This genome's genes are matched to them by orthology.
Class: Metabolism > Amino acid metabolism

## Reactions
* 3-Hydroxyanthranilate => Cinnavalininate. 2 3-Hydroxyanthranilate + 4 Oxygen <=> Cinnavalininate + 2 Superoxide + 2 Hydrogen peroxide + 2 H+ (R02670, EC 1.11.1.6). Catalysed by catalase: OS670_12850, katE (OS670_13625), OS670_15615, OS670_16030.
* (Indol-3-yl)acetamide => Indole-3-acetate. (Indol-3-yl)acetamide + H2O <=> Indole-3-acetate + Ammonia (R03096, EC 3.5.1.4). Catalysed by amidase: OS670_18875.
* 2-Oxoadipate => Glutaryl-CoA. 2-Oxoadipate + CoA + NAD+ <=> Glutaryl-CoA + CO2 + NADH + H+ (R01933, EC 1.2.1.-). Catalysed by dihydrolipoyl dehydrogenase: lpdA (OS670_05180); 2-oxoglutarate dehydrogenase E2 component (dihydrolipoamide succinyltransferase): odhB (OS670_05185).
* Glutaryl-CoA => Crotonoyl-CoA. Glutaryl-CoA + Electron-transferring flavoprotein <=> Crotonoyl-CoA + Reduced electron-transferring flavoprotein + CO2 (R02488, EC 1.3.8.6). Catalysed by glutaryl-CoA dehydrogenase: OS670_14765.
* Crotonoyl-CoA => (S)-3-Hydroxybutanoyl-CoA. (S)-3-Hydroxybutanoyl-CoA <=> Crotonoyl-CoA + H2O (R03026, EC 4.2.1.17). Catalysed by 3-hydroxyacyl-CoA dehydrogenase / enoyl-CoA hydratase / 3-hydroxybutyryl-CoA epimerase / enoyl-CoA isomerase: fadB (OS670_05625).
* (S)-3-Hydroxybutanoyl-CoA => Acetoacetyl-CoA. (S)-3-Hydroxybutanoyl-CoA + NAD+ <=> Acetoacetyl-CoA + NADH + H+ (R01975, EC 1.1.1.35). Catalysed by 3-hydroxyacyl-CoA dehydrogenase / enoyl-CoA hydratase / 3-hydroxybutyryl-CoA epimerase / enoyl-CoA isomerase: fadB.
* Acetoacetyl-CoA => Acetyl-CoA. 2 Acetyl-CoA <=> CoA + Acetoacetyl-CoA (R00238, EC 2.3.1.9). Catalysed by acetyl-CoA C-acetyltransferase: OS670_03060, OS670_12880.
